DUMP biosynthesis in Deinobacterium chartae

Class: Pyrimidine metabolism. Proteins placed by automatic annotation (unreviewed entries).

Sub-pathway: dUMP from dCTP (dUTP route)
Step 1 of 2: dCTP deaminase (EC 3.5.4.13). Genes: dcd (HNR42_003392, A0A841I7W6)
  dCTP + H2O + H(+) = dUTP + NH4(+) [RHEA:22680]
